# Solute transport > channels > copper cation channel (COPT)

Organism: Physcomitrium patens
Source: MapMan bin assignment (MapMan store resource 542)

Genes assigned to this bin (2):
- pp3c27_4780v3.1
- pp3c7_1360v3.1

Identifier: 24.3.12
Parent bin: Solute transport > channels
